Organism: Rattus norvegicus

Inferred computationally, by protein orthology, from the curated human pathway; names of forms and residue numbers follow that pathway's proteins.

Steps:

Step 1. LTCC multimer transports Ca2+ from extracellular region to cytosol
Ca2+ [extracellular region] => Ca2+ [cytosol]
Catalysed by: LTCC multimer [plasma membrane], voltage-gated calcium channel activity
Inhibited by: Class IV antihypertensives:LTCC multimer [plasma membrane]
Where:
  LTCC multimer = complex of CACNA2D2a:CACNA2D2d, CACNG4,6,7,8, Cacna1c(1-2221), CACNB1,2
  CACNA2D2a:CACNA2D2d = complex of CACNA2D2(1002-1150) (Cacna2d2), CACNA2D2(19-1001) (Cacna2d2)
  CACNG4,6,7,8 = any of CACNG4, CACNG6, CACNG7, CACNG8
  CACNB1,2 = any of CACNB1, CACNB2
  Class IV antihypertensives:LTCC multimer = complex of LTCC multimer, Class IV antihypertensives
  Class IV antihypertensives = any of amlodipine, cilnidipine, clevidipine, diltiazem, felodipine, isradipine, nicardipine, nifedipine, nimodipine, nisoldipine, nitrendipine, verapamil, aranidipine, azelnidipine, barnidipine, benidipine, dexniguldipine, efonidipine, lacidipine, lercanidipine, levamlodipine, manidipine, nilvadipine
  amlodipine = amlodipine [Guide to Pharmacology:6981]
  cilnidipine = cilnidipine [Guide to Pharmacology:7767]
  clevidipine = clevidipine [Guide to Pharmacology:7468]
  diltiazem = diltiazem [Guide to Pharmacology:2298]
  felodipine = felodipine [Guide to Pharmacology:4190]
  isradipine = isradipine [Guide to Pharmacology:4488]
  nicardipine = nicardipine [Guide to Pharmacology:2559]
  nifedipine = nifedipine [Guide to Pharmacology:2514]
  nimodipine = nimodipine [Guide to Pharmacology:2523]
  nisoldipine = nisoldipine [Guide to Pharmacology:2524]
  nitrendipine = nitrendipine [Guide to Pharmacology:2334]
  verapamil = verapamil [Guide to Pharmacology:2406]
  aranidipine = aranidipine [Guide to Pharmacology:11744]
  azelnidipine = azelnidipine [PubChem Compound:65948]
  barnidipine = barnidipine [PubChem Compound:443869]
  benidipine = benidipine [Guide to Pharmacology:10159]
  dexniguldipine = dexniguldipine [Guide to Pharmacology:463]
  efonidipine = (-)-(R)-efonidipine [Guide to Pharmacology:2519]
  lacidipine = lacidipine [Guide to Pharmacology:11740]
  lercanidipine = lercanidipine [PubChem Compound:65866]
  levamlodipine = levamlodipine [PubChem Compound:9822750]
  manidipine = manidipine [Guide to Pharmacology:11739]
  nilvadipine = nilvadipine [Guide to Pharmacology:10160]
PMID: 8107964, 15000524, 21127204, 22054663

Genes (8): Cacna1c, Cacna2d2, Cacnb1, Cacnb2, Cacng4, Cacng6, Cacng7, Cacng8

Pathway: Phase 0 - rapid depolarisation
Reactome R-RNO-5576892; GO: cardiac conduction (GO:0061337)

Parent pathway: Cardiac conduction

PMID: 19808464, 21357845